IMP biosynthesis via de novo pathway in Candidatus Jettenia caeni

Class: Purine metabolism. Proteins placed by automatic annotation (unreviewed entries).

Sub-pathway: IMP from 5-formamido-1-(5-phospho-D-ribosyl)imidazole-4-carboxamide
Step 1 of 1: IMP cyclohydrolase (EC 3.5.4.10); phosphoribosylaminoimidazolecarboxamide formyltransferase (EC 2.1.2.3). Genes: purH (KSU1_D0628, I3IQE2)
  IMP + H2O = 5-formamido-1-(5-phospho-D-ribosyl)imidazole-4-carboxamide [RHEA:18445]
  (6R)-10-formyltetrahydrofolate + 5-amino-1-(5-phospho-beta-D-ribosyl)imidazole-4-carboxamide = 5-formamido-1-(5-phospho-D-ribosyl)imidazole-4-carboxamide + (6S)-5,6,7,8-tetrahydrofolate [RHEA:22192]

Sub-pathway: N(1)-(5-phospho-D-ribosyl)glycinamide from 5-phospho-alpha-D-ribose 1-diphosphate
Step 1 of 2: amidophosphoribosyltransferase (EC 2.4.2.14). Genes: purF (KSU1_C1180, I3IM31)
  5-phospho-beta-D-ribosylamine + L-glutamate + diphosphate = 5-phospho-alpha-D-ribose 1-diphosphate + L-glutamine + H2O [RHEA:14905]
Step 2 of 2: phosphoribosylamine--glycine ligase (EC 6.3.4.13). Genes: purD (KSU1_C0206, I3IJA7)
  5-phospho-beta-D-ribosylamine + glycine + ATP = N(1)-(5-phospho-beta-D-ribosyl)glycinamide + ADP + phosphate + H(+) [RHEA:17453]

Sub-pathway: N(2)-formyl-N(1)-(5-phospho-D-ribosyl)glycinamide from N(1)-(5-phospho-D-ribosyl)glycinamide (10-formyl THF route)
Step 1 of 1: phosphoribosylglycinamide formyltransferase 1 (EC 2.1.2.2). Genes: purN (KSU1_C0911, I3ILB2)
  N(1)-(5-phospho-beta-D-ribosyl)glycinamide + (6R)-10-formyltetrahydrofolate = N(2)-formyl-N(1)-(5-phospho-beta-D-ribosyl)glycinamide + (6S)-5,6,7,8-tetrahydrofolate + H(+) [RHEA:15053]

Sub-pathway: 5-amino-1-(5-phospho-D-ribosyl)imidazole from N(2)-formyl-N(1)-(5-phospho-D-ribosyl)glycinamide
Step 1 of 2: phosphoribosylformylglycinamidine synthase (EC 6.3.5.3). Genes: purL (KSU1_D0830, I3IQZ4)
  N(2)-formyl-N(1)-(5-phospho-beta-D-ribosyl)glycinamide + L-glutamine + ATP + H2O = 2-formamido-N(1)-(5-O-phospho-beta-D-ribosyl)acetamidine + L-glutamate + ADP + phosphate + H(+) [RHEA:17129]
Step 1 of 2: phosphoribosylformylglycinamidine synthase (EC 6.3.5.3); glutaminase (EC 3.5.1.2). Genes: purQ (KSU1_D0829, I3IQZ3)
  N(2)-formyl-N(1)-(5-phospho-beta-D-ribosyl)glycinamide + L-glutamine + ATP + H2O = 2-formamido-N(1)-(5-O-phospho-beta-D-ribosyl)acetamidine + L-glutamate + ADP + phosphate + H(+) [RHEA:17129]
  L-glutamine + H2O = L-glutamate + NH4(+) [RHEA:15889]
Step 2 of 2: phosphoribosylformylglycinamidine cyclo-ligase (EC 6.3.3.1). Genes: purM (KSU1_C1184, I3IM35)
  2-formamido-N(1)-(5-O-phospho-beta-D-ribosyl)acetamidine + ATP = 5-amino-1-(5-phospho-beta-D-ribosyl)imidazole + ADP + phosphate + H(+) [RHEA:23032]

Sub-pathway: 5-amino-1-(5-phospho-D-ribosyl)imidazole-4-carboxylate from 5-amino-1-(5-phospho-D-ribosyl)imidazole (N5-CAIR route)
Step 2 of 2: 5-(carboxyamino)imidazole ribonucleotide mutase (EC 5.4.99.18). Genes: purE (KSU1_C0062, I3IIW3)
  5-carboxyamino-1-(5-phospho-D-ribosyl)imidazole + H(+) = 5-amino-1-(5-phospho-D-ribosyl)imidazole-4-carboxylate [RHEA:13193]

Sub-pathway: 5-amino-1-(5-phospho-D-ribosyl)imidazole-4-carboxamide from 5-amino-1-(5-phospho-D-ribosyl)imidazole-4-carboxylate
Step 1 of 2: phosphoribosylaminoimidazolesuccinocarboxamide synthase (EC 6.3.2.6). Genes: purC (KSU1_C1189, I3IM40)
  5-amino-1-(5-phospho-D-ribosyl)imidazole-4-carboxylate + L-aspartate + ATP = (2S)-2-[5-amino-1-(5-phospho-beta-D-ribosyl)imidazole-4-carboxamido]succinate + ADP + phosphate + 2 H(+) [RHEA:22628]
Step 2 of 2: adenylosuccinate lyase (EC 4.3.2.2). Genes: KSU1_C0400 (I3IJV1)
  (2S)-2-[5-amino-1-(5-phospho-beta-D-ribosyl)imidazole-4-carboxamido]succinate = 5-amino-1-(5-phospho-beta-D-ribosyl)imidazole-4-carboxamide + fumarate [RHEA:23920]
  N(6)-(1,2-dicarboxyethyl)-AMP = fumarate + AMP [RHEA:16853]

Not placed at a step:
Other members. Genes: KSU1_C0123 (I3IJ24)
